RNA degradation - Aristaeella lactis
KEGG pathway alac03018
Organism: Aristaeella lactis (Prokaryotes > Bacteria > Clostridia > Aristaeella)
Genes are placed on KEGG's reference pathway by orthology. The organism may not use every step.
Only part of this genome's gene assignments is listed here.
Class: Genetic Information Processing > Folding, sorting and degradation

The correct processing, quality control and turnover of cellular RNA molecules are critical to many aspects in the expression of genetic information. In eukaryotes, two major pathways of mRNA decay exist and both pathways are initiated by poly(A) shortening of the mRNA. In the 5' to 3' pathway, this is followed by decapping which then permits the 5' to 3' exonucleolytic degradation of transcripts. In the 3' to 5' pathway, the exosome, a large multisubunit complex, plays a key role. The exosome exists in archaeal cells, too. In bacteria, endoribonuclease E, a key enzyme involved in RNA decay and processing, organizes a protein complex called degradosome. RNase E or R interacts with the phosphate-dependent exoribonuclease polynucleotide phosphorylase, DEAD-box helicases, and additional factors in the RNA-degrading complex.

Genes
- JYE50_03160: ATP-dependent 6-phosphofructokinase [K00850; EC 2.7.1.11]
- ppk1 (JYE50_11170): polyphosphate kinase [K00937; EC 2.7.4.1]
- JYE50_04565: polyribonucleotide nucleotidyltransferase [K00962; EC 2.7.7.8]
- eno (JYE50_09380): enolase 1/2/3 [K01689; EC 4.2.1.11]
- rho (JYE50_04675): transcription termination factor Rho [K03628]
- dnaK (JYE50_03305): molecular chaperone DnaK [K04043]
- dnaK (JYE50_05050): molecular chaperone DnaK [K04043]
- groL (JYE50_05030): chaperonin GroEL [K04077; EC 5.6.1.7]
- JYE50_13815: DEAD/DEAH box helicase [K11927; EC 5.6.2.7]
- rny (JYE50_12200): ribonucrease Y [K18682; EC 3.1.-.-]
